Protein lipoylation via endogenous pathway in Mesorhizobium muleiense

Class: Protein modification. Proteins placed by automatic annotation (unreviewed entries).

Sub-pathway: protein N(6)-(lipoyl)lysine from octanoyl-[acyl-carrier-protein]
Step 1 of 2: lipoyl(octanoyl) transferase (EC 2.3.1.181). Genes: lipB (SAMN05428953_107189, A0A1G8V2Z5)
  octanoyl-[ACP] + L-lysyl-[protein] = N(6)-octanoyl-L-lysyl-[protein] + holo-[ACP] + H(+) [RHEA:17665]
Step 2 of 2: lipoyl synthase (EC 2.8.1.8). Genes: lipA (SAMN05428953_102191, A0A1G8LA99)
  [[Fe-S] cluster scaffold protein carrying a second [4Fe-4S](2+) cluster] + N(6)-octanoyl-L-lysyl-[protein] + 2 oxidized [2Fe-2S]-[ferredoxin] + 2 S-adenosyl-L-methionine + 4 H(+) = [[Fe-S] cluster scaffold protein] + N(6)-[(R)-dihydrolipoyl]-L-lysyl-[protein] + 4 Fe(3+) + 2 hydrogen sulfide + 2 5'-deoxyadenosine + 2 L-methionine + 2 reduced [2Fe-2S]-[ferredoxin] [RHEA:16585]
